EMBL GEMs Aquimarina muelleri DSM 19832: Tyrosine, Tryptophan, and Phenylalanine Metabolism
Organism: Aquimarina muelleri DSM 19832
20 reactions and 20 genes.
The model file names no subsystems; reactions are grouped by the subsystem or pathway that their identifiers have in BiGG, VMH, KEGG or MetaCyc, so a group may be only a fragment of its pathway.

1. 3-deoxy-D-arabino-heptulosonate 7-phosphate synthetase (DDPA), EC 2.5.1.54
   D-Erythrose 4-phosphate + H2O + Phosphoenolpyruvate → 2-Dehydro-3-deoxy-D-arabino-heptonate 7-phosphate + Phosphate  (cytosol)
   Genes: WP_027410972.1

2. 3-dehydroquinate synthase (DHQS), EC 4.2.3.4
   2-Dehydro-3-deoxy-D-arabino-heptonate 7-phosphate → 3-Dehydroquinate + Phosphate  (cytosol)
   Genes: WP_027412813.1

3. 3-dehydroquinate dehydratase, irreversible (DHQTi), EC 4.2.1.10
   3-Dehydroquinate → 3-Dehydroshikimate + H2O  (cytosol)
   Genes: WP_027411085.1

4. Shikimate dehydrogenase (SHK3Dr), EC 1.1.1.282
   3-Dehydroshikimate + H+ + NADPH ⇌ NADP+ + Shikimate  (cytosol)
   Genes: WP_027411252.1

5. Shikimate kinase (SHKK), EC 2.7.1.71
   ATP + Shikimate → ADP + H+ + Shikimate 5-phosphate  (cytosol)
   Genes: WP_027414112.1

6. 3-phosphoshikimate 1-carboxyvinyltransferase (PSCVT), EC 2.5.1.19
   Phosphoenolpyruvate + Shikimate 5-phosphate ⇌ 5-O-(1-Carboxyvinyl)-3-phosphoshikimate + Phosphate  (cytosol)
   Genes: WP_027410976.1

7. Chorismate synthase (CHORS), EC 4.2.3.5
   5-O-(1-Carboxyvinyl)-3-phosphoshikimate → Chorismate + Phosphate  (cytosol)
   Genes: WP_027411112.1

8. Anthranilate synthase (ANS), EC 4.1.3.27
   Chorismate + L-Glutamine → Anthranilate + L-Glutamate + H+ + Pyruvate  (cytosol)
   Genes: WP_027412129.1 or WP_027412131.1 or (WP_027412130.1 and WP_027412131.1)

9. Anthranilate phosphoribosyltransferase (ANPRT), EC 2.4.2.18
   Anthranilate + 5-Phospho-alpha-D-ribose 1-diphosphate → Diphosphate + N-(5-Phospho-D-ribosyl)anthranilate  (cytosol)
   Genes: WP_027412129.1 or WP_027412131.1

10. Phosphoribosylanthranilate isomerase (irreversible) (PRAIi), EC 5.3.1.24
   N-(5-Phospho-D-ribosyl)anthranilate → 1-(2-Carboxyphenylamino)-1-deoxy-D-ribulose 5-phosphate  (cytosol)
   Genes: WP_027412125.1

11. Indole-3-glycerol-phosphate synthase (IGPS), EC 4.1.1.48
   1-(2-Carboxyphenylamino)-1-deoxy-D-ribulose 5-phosphate + H+ → C'-(3-Indolyl)-glycerol 3-phosphate + CO2 + H2O  (cytosol)
   Genes: WP_027412125.1 or WP_027412127.1

12. Tryptophan synthase (indoleglycerol phosphate) (TRPS1), EC 4.2.1.20
   C'-(3-Indolyl)-glycerol 3-phosphate + L-Serine → Glyceraldehyde 3-phosphate + H2O + L-Tryptophan  (cytosol)
   Genes: WP_035087613.1 or (WP_027412124.1 and WP_035087613.1)

13. Tryptophan synthase (indoleglycerol phosphate) (TRPS3), EC 4.2.1.20
   C'-(3-Indolyl)-glycerol 3-phosphate → Glyceraldehyde 3-phosphate + Indole  (cytosol)
   Genes: WP_035087613.1

14. Tryptophan synthase (indole) (TRPS2), EC 4.2.1.20
   Indole + L-Serine → H2O + L-Tryptophan  (cytosol)
   Genes: WP_027412124.1

15. Phenylalanine transaminase (PHETA1), EC 2.6.1.9
   2-Oxoglutarate + L-Phenylalanine ⇌ L-Glutamate + Phenylpyruvate  (cytosol)
   Genes: WP_027411602.1 or WP_027413555.1 or WP_027413906.1 or WP_051316574.1

16. Tyrosine transaminase (TYRTA), EC 2.6.1.1, 2.6.1.5, 2.6.1.57
   2-Oxoglutarate + L-Tyrosine ⇌ 3-(4-Hydroxyphenyl)pyruvate + L-Glutamate  (cytosol)
   Genes: WP_027411602.1 or WP_027413555.1 or WP_027413906.1 or WP_051316574.1

17. Chorismate mutase (CHORM), EC 5.4.99.5
   Chorismate → Prephenate  (cytosol)
   Genes: WP_027410970.1 or WP_027410972.1

18. Prephenate dehydrogenase (PPND), EC 1.3.1.12
   NAD+ + Prephenate → 3-(4-Hydroxyphenyl)pyruvate + CO2 + NADH  (cytosol)
   Genes: WP_027410971.1

19. Prephenate dehydratase (PPNDH), EC 4.2.1.91
   H+ + Prephenate → CO2 + H2O + Phenylpyruvate  (cytosol)
   Genes: WP_027410970.1

20. Indolepyruvate ferredoxin oxidoreductase (IORb)
   CoA + Indolepyruvate + Ferredoxin (oxidized form 4:2) ⇌ CO2 + H+ + Ferredoxin (reduced form 4:2) + S-2-(indol-3-yl)acetyl-CoA  (cytosol)

Genes: WP_027412129.1, WP_027412131.1, WP_027412130.1, WP_027410970.1, WP_027410972.1, WP_027411112.1, WP_027412813.1, WP_027411085.1, WP_027412125.1, WP_027412127.1, WP_027411602.1, WP_027413555.1, WP_027413906.1, WP_051316574.1, WP_027410971.1, WP_027410976.1, WP_027411252.1, WP_027414112.1, WP_035087613.1, WP_027412124.1